Organism: Vanilla planifolia
Source: MapMan bin assignment (PLAZA 5.0)

Genes assigned to this bin (1):
- HPP92_014452

MapMan bin: Carbohydrate metabolism > trehalose metabolism > trehalase
Identifier: 3.3.3
Parent bin: Carbohydrate metabolism > trehalose metabolism
